Pyridoxine 5'-phosphate biosynthesis in Polynucleobacter tropicus

Class: Cofactor biosynthesis. Proteins placed by automatic annotation (unreviewed entries).

Sub-pathway: pyridoxine 5'-phosphate from D-erythrose 4-phosphate
Step 3 of 5: phosphoserine transaminase (EC 2.6.1.52). Genes: serC (DCO17_02470, A0A6M9Q621)
  O-phospho-L-serine + 2-oxoglutarate = 3-phosphooxypyruvate + L-glutamate [RHEA:14329]
  4-(phosphooxy)-L-threonine + 2-oxoglutarate = (R)-3-hydroxy-2-oxo-4-phosphooxybutanoate + L-glutamate [RHEA:16573]
Step 4 of 5: 4-hydroxythreonine-4-phosphate dehydrogenase (EC 1.1.1.262). Genes: pdxA (DCO17_09290, A0A6M9Q2M3)
  4-(phosphooxy)-L-threonine + NAD(+) = 3-amino-2-oxopropyl phosphate + CO2 + NADH [RHEA:32275]
Step 5 of 5: pyridoxine 5'-phosphate synthase (EC 2.6.99.2). Genes: pdxJ (DCO17_02140, A0A6M9Q5Y7)
  3-amino-2-oxopropyl phosphate + 1-deoxy-D-xylulose 5-phosphate = pyridoxine 5'-phosphate + phosphate + 2 H2O + H(+) [RHEA:15265]
